alpha-Linolenic acid metabolism - Flavobacterium sediminis
KEGG pathway fse00592
Organism: Flavobacterium sediminis (Prokaryotes > Bacteria > Bacteroidota > Flavobacterium)
The steps and any description are KEGG's general ones. This genome's genes are matched to them by orthology.
Only part of this genome's gene assignments is listed here.
Class: Metabolism > Lipid metabolism

## Reactions
- 3-Oxo-OPC8-CoA => OPC6-CoA. OPC6-CoA + Acetyl-CoA <=> CoA + 3-Oxo-OPC8-CoA (R07891, EC 2.3.1.16). Catalysed by acetyl-CoA acyltransferase: DI487_00250.
- 3-Oxo-OPC6-CoA => OPC4-CoA. OPC4-CoA + Acetyl-CoA <=> CoA + 3-Oxo-OPC6-CoA (R07895, EC 2.3.1.16). Catalysed by acetyl-CoA acyltransferase: DI487_00250.
- 3-Oxo-OPC4-CoA => (+)-7-Isojasmonic acid CoA. (+)-7-Isojasmonic acid CoA + Acetyl-CoA <=> CoA + 3-Oxo-OPC4-CoA (R07899, EC 2.3.1.16). Catalysed by acetyl-CoA acyltransferase: DI487_00250.
- Phosphatidylcholine => (9Z,12Z,15Z)-Octadecatrienoic acid. Phosphatidylcholine + H2O <=> 1-Acyl-sn-glycero-3-phosphocholine + (9Z,12Z,15Z)-Octadecatrienoic acid (R07859, EC 3.1.1.4). Catalysed by phospholipase A1/A2: DI487_11360.
- Phosphatidylcholine => (9Z,12Z,15Z)-Octadecatrienoic acid. Phosphatidylcholine + H2O <=> 2-Acyl-sn-glycero-3-phosphocholine + (9Z,12Z,15Z)-Octadecatrienoic acid (R07860, EC 3.1.1.32). Catalysed by phospholipase A1/A2: DI487_11360.
